Fatty acid synthesis in Chryseobacterium polytrichastri DSM 26899
Subsystem of EMBL GEMs Chryseobacterium polytrichastri DSM 26899, a genome-scale metabolic model of Chryseobacterium polytrichastri DSM 26899. It holds 4 reactions and 2 genes.
The model file names no subsystems; reactions are grouped by the subsystem or pathway that their identifiers have in BiGG, VMH, KEGG or MetaCyc, so a group may be only a fragment of its pathway.

reaction | equation | compartment | EC | gene rule | PMID
FASC200ACP: Fatty acid biosynthesis (n-C20:0) | 3 H+ + Malonyl-[acyl-carrier protein] + 2 NADPH + Octadecanoyl-ACP (n-C18:0ACP) => Acyl carrier protein + CO2 + H2O + 2 NADP+ + Eicosanoyl-ACP (n-C20:0) | cytosol | - | - | -
KAS13: B-ketoacyl synthetase (octadecanoate) | Acetyl-CoA + 23 H+ + 8 Malonyl-CoA + 16 NADPH => 8 CO2 + 9 CoA + 7 H2O + 16 NADP+ + Octadecanoate (n-C18:0) | cytosol | 2.3.1.41 | WP_073292416.1 and WP_073293039.1 | -
KAS17: B-ketoacyl synthetase (n-C18:1) | Acetyl-CoA + 22 H+ + 8 Malonyl-CoA + 15 NADPH => 8 CO2 + 9 CoA + 7 H2O + 15 NADP+ + Octadecenoate (n-C18:1) | cytosol | - | WP_073292416.1 and WP_073293039.1 | -
KAS7: B-ketoacyl synthetase (n-C16:1) | Acetyl-CoA + 19 H+ + 7 Malonyl-CoA + 13 NADPH => 7 CO2 + 8 CoA + 6 H2O + Hexadecenoate (n-C16:1) + 13 NADP+ | cytosol | - | WP_073292416.1 and WP_073293039.1 | -